L-serine biosynthesis in Kaistella flava (ex Peng et al. 2021)

Class: Amino-acid biosynthesis. Proteins placed by automatic annotation (unreviewed entries).

Sub-pathway: L-serine from 3-phospho-D-glycerate
Step 2 of 3: phosphoserine transaminase (EC 2.6.1.52). Genes: serC (Q73A0000_01770, A0A7M2Y5P7)
  O-phospho-L-serine + 2-oxoglutarate = 3-phosphooxypyruvate + L-glutamate [RHEA:14329]
  4-(phosphooxy)-L-threonine + 2-oxoglutarate = (R)-3-hydroxy-2-oxo-4-phosphooxybutanoate + L-glutamate [RHEA:16573]
